(R)-mevalonate degradation in Roseibium suaedae

Class: Metabolic intermediate metabolism. Proteins placed by automatic annotation (unreviewed entries).

Sub-pathway: (S)-3-hydroxy-3-methylglutaryl-CoA from (R)-mevalonate
Step 1 of 1: hydroxymethylglutaryl-CoA reductase (EC 1.1.1.88). Genes: SAMN05444272_3826 (A0A1M7NL26)
  (R)-mevalonate + 2 NAD(+) + CoA = (3S)-3-hydroxy-3-methylglutaryl-CoA + 2 NADH + 2 H(+) [RHEA:14833]
